Urate degradation in Kouleothrix aurantiaca

Class: Purine metabolism. Proteins placed by automatic annotation (unreviewed entries).

Sub-pathway: (S)-allantoin from urate
Step 3 of 3: 2-oxo-4-hydroxy-4-carboxy-5-ureidoimidazoline decarboxylase (EC 4.1.1.97). Genes: SE17_14890 (A0A0P9FHE8)
  5-hydroxy-2-oxo-4-ureido-2,5-dihydro-1H-imidazole-5-carboxylate + H(+) = (S)-allantoin + CO2 [RHEA:26301]
